Pathway: beta-Alanine metabolism - Allobranchiibius sp. GilTou73
KEGG pathway alx00410
Organism: Allobranchiibius sp. GilTou73 (Prokaryotes > Bacteria > Actinomycetota > Allobranchiibius)
The steps and any description are KEGG's general ones. This genome's genes are matched to them by orthology.
Class: Metabolism > Metabolism of other amino acids

## Reactions
  Propanoyl-CoA <=> Propenoyl-CoA. Propanoyl-CoA + Oxygen <=> Propenoyl-CoA + Hydrogen peroxide (R12356, EC 1.3.3.6). Catalysed by acyl-CoA oxidase: LVQ62_06905.
  beta-Alanine <=> 3-Oxopropanoate. beta-Alanine + 2-Oxoglutarate <=> 3-Oxopropanoate + L-Glutamate (R00908, EC 2.6.1.19, 2.6.1.55). Catalysed by 4-aminobutyrate aminotransferase / (S)-3-amino-2-methylpropionate transaminase / 5-aminovalerate transaminase: gabT (LVQ62_16545); taurine---2-oxoglutarate transaminase: LVQ62_11910.
  beta-Alanine => Pantothenate. ATP + (R)-Pantoate + beta-Alanine <=> AMP + Diphosphate + Pantothenate (R02473, EC 6.3.2.1). Catalysed by pantoate--beta-alanine ligase: panC (LVQ62_01060).
  L-Aspartate => beta-Alanine. L-Aspartate <=> beta-Alanine + CO2 (R00489, EC 4.1.1.11, 4.1.1.15). Catalysed by aspartate 1-decarboxylase: LVQ62_07690; glutamate decarboxylase: LVQ62_12300.
  3-Ureidopropionate <=> beta-Alanine. 3-Ureidopropionate + H2O <=> beta-Alanine + CO2 + Ammonia (R00905, EC 3.5.1.6). Catalysed by beta-ureidopropionase / N-carbamoyl-L-amino-acid hydrolase: LVQ62_05185.
  3-Aminopropanal => beta-Alanine. 3-Aminopropanal + NAD+ + H2O <=> beta-Alanine + NADH + H+ (R00904, EC 1.2.1.3). Catalysed by aldehyde dehydrogenase (NAD+): LVQ62_08265.
  4-Aminobutyraldehyde => 4-Aminobutanoate. 4-Aminobutyraldehyde + NAD+ + H2O <=> 4-Aminobutanoate + NADH + H+ (R02549, EC 1.2.1.3). Catalysed by aldehyde dehydrogenase (NAD+): LVQ62_08265.
  1,3-Diaminopropane => 3-Aminopropanal. 1,3-Diaminopropane + Oxygen + H2O <=> 3-Aminopropanal + Ammonia + Hydrogen peroxide (R03139, EC 1.4.3.21). Catalysed by primary-amine oxidase: LVQ62_05655.
